# Phenazine biosynthesis - Vreelandella aquamarina Althf1
KEGG pathway haxi00405
Organism: Vreelandella aquamarina Althf1 (Prokaryotes > Bacteria > other Gammaproteobacteria > Vreelandella)
Derived from the reference map by orthology, which does not show that the pathway is active here.
Class: Metabolism > Biosynthesis of other secondary metabolites

[Reactions]
* (5S,6S)-6-Amino-5-hydroxycyclohexa-1,3-diene-1-carboxylate <=> (1R,6S)-6-Amino-5-oxocyclohex-2-ene-1-carboxylate (R09707, EC 5.3.3.17). Catalysed by trans-2,3-dihydro-3-hydroxyanthranilate isomerase: HAALTHF_15880n.
* Chorismate => Anthranilate. Chorismate + L-Glutamine <=> Anthranilate + Pyruvate + L-Glutamate (R00986, EC 4.1.3.27). Catalysed by anthranilate synthase component I: HAALTHF_33910n; anthranilate synthase component II: HAALTHF_45730n, HAALTHF_33900n.
